Isopentenyl diphosphate biosynthesis via DXP pathway in Campylobacter hominis ATCC BAA-381

Class: Isoprenoid biosynthesis. Proteins placed by automatic annotation (unreviewed entries).

Sub-pathway: isopentenyl diphosphate from 1-deoxy-D-xylulose 5-phosphate
Step 5 of 6: (E)-4-hydroxy-3-methylbut-2-enyl-diphosphate synthase (flavodoxin) (EC 1.17.7.3). Genes: ispG (CHAB381_0996, A7I216)
  (2E)-4-hydroxy-3-methylbut-2-enyl diphosphate + oxidized [flavodoxin] + H2O + 2 H(+) = 2-C-methyl-D-erythritol 2,4-cyclic diphosphate + reduced [flavodoxin] [RHEA:43604]
